A KEGG organism pathway
Organism: Lagenorhynchus albirostris (white-beaked dolphin) (Eukaryotes > Animals > Mammals > Artiodactyla)
Genes are placed on KEGG's reference pathway by orthology. The organism may not use every step.

[Reaction sequence 1]
1) Palmitoyl-CoA => 3-Dehydrosphinganine. Palmitoyl-CoA + L-Serine <=> 3-Dehydrosphinganine + CoA + CO2 (R01281, EC 2.3.1.50). Catalysed by serine palmitoyltransferase: SPTLC3 (132505195), SPTLC2 (132507588), SPTLC1 (132523827).
2) 3-Dehydrosphinganine => Sphinganine. Sphinganine + NADP+ <=> 3-Dehydrosphinganine + NADPH + H+ (R02978, EC 1.1.1.102). Catalysed by 3-dehydrosphinganine reductase: KDSR (132532131).
3) Sphinganine => Dihydroceramide. Acyl-CoA + Sphinganine <=> CoA + Dihydroceramide (R06517, EC 2.3.1.291, 2.3.1.297, 2.3.1.298, 2.3.1.299). Catalysed by sphingoid base N-stearoyltransferase: CERS1 (132517498); sphingoid base N-palmitoyltransferase: CERS6 (132522323), CERS5 (132529581); very-long-chain ceramide synthase: CERS2 (132514389), CERS4 (132517677); very-long-chain ceramide synthase / ultra-long-chain ceramide synthase: CERS3 (132523821).
4) Dihydroceramide => N-Acylsphingosine. Dihydroceramide + 2 Ferrocytochrome b5 + Oxygen + 2 H+ <=> N-Acylsphingosine + 2 Ferricytochrome b5 + 2 H2O (R06519, EC 1.14.19.17). Catalysed by sphingolipid 4-desaturase/C4-monooxygenase: DEGS1 (132507831), DEGS2 (132529105).
5) N-Acylsphingosine => Sphingosine. N-Acylsphingosine + H2O <=> Fatty acid + Sphingosine (R01494, EC 3.5.1.23). Catalysed by alkaline ceramidase: ACER1 (132518723), ACER2 (132523664); acid ceramidase: ASAH1 (132512693); neutral ceramidase: ASAH2 (132506999).

[Reaction sequence 2]
1) N-Acylsphingosine => Glucosylceramide. UDP-glucose + N-Acylsphingosine <=> UDP + Glucosylceramide (R01497, EC 2.4.1.80). Catalysed by ceramide glucosyltransferase: UGCG (132523436).
2) Glucosylceramide => Lactosylceramide. Glucosylceramide + UDP-alpha-D-galactose <=> Lactosylceramide + UDP (R03354, EC 2.4.1.274). Catalysed by beta-1,4-galactosyltransferase 6: B4GALT6 (132504189); beta-1,4-galactosyltransferase 5: B4GALT5 (132506067), 132521701.

[Reaction sequence 3]
1) Sphingosine => Sphingosine 1-phosphate. Sphingosine + ATP <=> Sphingosine 1-phosphate + ADP (R01926, EC 2.7.1.91). Catalysed by sphingosine kinase: SPHK2 (132510490), SPHK1 (132511976).
2) Sphingosine 1-phosphate => Ethanolamine phosphate. Sphingosine 1-phosphate <=> Ethanolamine phosphate + Hexadecenal (R06516, EC 4.1.2.27). Catalysed by sphinganine-1-phosphate aldolase: SGPL1 (132506766).

[Reaction sequence 4]
1) N-Acylsphingosine => Galactosylceramide. UDP-alpha-D-galactose + N-Acylsphingosine <=> UDP + Galactosylceramide (R01500, EC 2.4.1.47). Catalysed by ceramide galactosyltransferase: UGT8 (132519996).
2) Galactosylceramide => Sulfatide. 3'-Phosphoadenylyl sulfate + Galactosylceramide <=> Adenosine 3',5'-bisphosphate + Sulfatide (R04017, EC 2.8.2.11). Catalysed by galactosylceramide sulfotransferase: GAL3ST1 (132532308).
3) New starting compound: 1-Alkyl-2-acylglycerol => Galactosyl-1-alkyl-2-acylglycerol. 1-Alkyl-2-acylglycerol + UDP-alpha-D-galactose <=> Galactosyl-1-alkyl-2-acylglycerol + UDP (R10804, EC 2.4.1.47). Catalysed by ceramide galactosyltransferase: UGT8.
4) Galactosyl-1-alkyl-2-acylglycerol => Seminolipid. 3'-Phosphoadenylyl sulfate + Galactosyl-1-alkyl-2-acylglycerol <=> Adenosine 3',5'-bisphosphate + Seminolipid (R10805, EC 2.8.2.11). Catalysed by galactosylceramide sulfotransferase: GAL3ST1.

[Further reactions]
Dihydroceramide => Sphinganine. Dihydroceramide + H2O <=> Fatty acid + Sphinganine (R06518, EC 3.5.1.23). Catalysed by dihydroceramidase: ACER3 (132526181); acid ceramidase: ASAH1; neutral ceramidase: ASAH2.
Sphinganine => Sphinganine 1-phosphate. ATP + Sphinganine <=> ADP + Sphinganine 1-phosphate (R02976, EC 2.7.1.91). Catalysed by sphingosine kinase: SPHK2, SPHK1.
Sphinganine 1-phosphate => Ethanolamine phosphate. Sphinganine 1-phosphate <=> Ethanolamine phosphate + Hexadecanal (R02464, EC 4.1.2.27). Catalysed by sphinganine-1-phosphate aldolase: SGPL1.
Sphinganine 1-phosphate => Sphinganine. Sphinganine 1-phosphate + H2O <=> Sphinganine + Orthophosphate (R06520, EC 3.1.3.4). Catalysed by phospholipid phosphatase: PLPP3 (132514744), PLPP1 (132516821), PLPP2 (132517867); sphingosine-1-phosphate phosphatase 1: SGPP1 (132515302); sphingosine-1-phosphate phosphotase 2: SGPP2 (132522057).
Phytoceramide => Phytosphingosine. Phytoceramide + H2O <=> Fatty acid + Phytosphingosine (R06528, EC 3.5.1.23). Catalysed by acid ceramidase: ASAH1; neutral ceramidase: ASAH2.
N-Acylsphingosine => Ceramide 1-phosphate. ATP + N-Acylsphingosine <=> ADP + Ceramide 1-phosphate (R01495, EC 2.7.1.138). Catalysed by ceramide kinase: CERK (132529233).
Ceramide 1-phosphate => N-Acylsphingosine. Ceramide 1-phosphate + H2O <=> N-Acylsphingosine + Orthophosphate (R06522, EC 3.1.3.4). Catalysed by phospholipid phosphatase: PLPP3, PLPP1, PLPP2; sphingosine-1-phosphate phosphatase 1: SGPP1; sphingosine-1-phosphate phosphotase 2: SGPP2.
Galactosylceramide => N-Acylsphingosine. Galactosylceramide + H2O <=> D-Galactose + N-Acylsphingosine (R03617, EC 3.2.1.46). Catalysed by galactosylceramidase: GALC (132506417).
Sphingomyelin => N-Acylsphingosine. Sphingomyelin + H2O <=> N-Acylsphingosine + Choline phosphate (R02541, EC 3.1.4.12). Catalysed by sphingomyelin phosphodiesterase: SMPD1 (132526063); sphingomyelin phosphodiesterase 2: SMPD2 (132530275); sphingomyelin phosphodiesterase 3: SMPD3 (132509479); sphingomyelin phosphodiesterase 4: SMPD4 (132504048); ectonucleotide pyrophosphatase/phosphodiesterase family member 7: ENPP7 (132511938).
N-Acylsphingosine <=> Sphingomyelin. N-Acylsphingosine + Phosphatidylcholine <=> Sphingomyelin + 1,2-Diacyl-sn-glycerol (R08969, EC 2.7.8.27). Catalysed by sphingomyelin synthase / ceramide phosphoethanolamine synthase / phosphatidylethanolamine phospholipase C: SGMS1 (132506818), SGMS2 (132519974).
N-Acylsphingosine => Ceramide phosphoethanolamine. Phosphatidylethanolamine + N-Acylsphingosine <=> Ceramide phosphoethanolamine + 1,2-Diacyl-sn-glycerol (R13541, EC 2.7.8.48). Catalysed by sphingomyelin synthase / ceramide phosphoethanolamine synthase / phosphatidylethanolamine phospholipase C: SGMS1, SGMS2; ceramide phosphoethanolamine synthase / phosphatidylethanolamine phospholipase C: SAMD8 (132507149).
Digalactosylceramide => Galactosylceramide. Digalactosylceramide + H2O <=> Galactosylceramide + D-Galactose (R04019, EC 3.2.1.22). Catalysed by alpha-galactosidase: GLA (132513585).
Sulfatide => Galactosylceramide. Sulfatide + H2O <=> Galactosylceramide + Sulfate (R04856, EC 3.1.6.8). Catalysed by arylsulfatase A: ARSA (132528639).
Digalactosylceramide => Digalactosylceramide sulfate. 3'-Phosphoadenylyl sulfate + Digalactosylceramide <=> Adenosine 3',5'-bisphosphate + Digalactosylceramide sulfate (R05105, EC 2.8.2.11). Catalysed by galactosylceramide sulfotransferase: GAL3ST1.
Sphingosine => N-Acylsphingosine. Acyl-CoA + Sphingosine <=> CoA + N-Acylsphingosine (R01496, EC 2.3.1.291, 2.3.1.297, 2.3.1.298, 2.3.1.299). Catalysed by sphingoid base N-stearoyltransferase: CERS1; sphingoid base N-palmitoyltransferase: CERS6, CERS5; very-long-chain ceramide synthase: CERS2, CERS4; very-long-chain ceramide synthase / ultra-long-chain ceramide synthase: CERS3.
Sphingosine => Psychosine. UDP-alpha-D-galactose + Sphingosine <=> UDP + Psychosine (R01928, EC 2.4.1.47). Catalysed by ceramide galactosyltransferase: UGT8.
Psychosine => Sphingosine. Psychosine + H2O <=> D-Galactose + Sphingosine (R13179, EC 3.2.1.46). Catalysed by galactosylceramidase: GALC.
Glucosylceramide => N-Acylsphingosine. Glucosylceramide + H2O <=> D-Glucose + N-Acylsphingosine (R01498, EC 3.2.1.45). Catalysed by glucosylceramidase: GBA1 (132512884); non-lysosomal glucosylceramidase: GBA2 (132523540).
Lactosylceramide => Glucosylceramide. Lactosylceramide + H2O <=> Glucosylceramide + D-Galactose (R03355, EC 3.2.1.23). Catalysed by beta-galactosidase: GLB1 (132527180).
Lactosylceramide => Lactosylceramide sulfate. 3'-Phosphoadenylyl sulfate + Lactosylceramide <=> Adenosine 3',5'-bisphosphate + Lactosylceramide sulfate (R12960, EC 2.8.2.11). Catalysed by galactosylceramide sulfotransferase: GAL3ST1.
Lactosylceramide sulfate => Lactosylceramide. Lactosylceramide sulfate + H2O <=> Lactosylceramide + Sulfate (R12961, EC 3.1.6.8). Catalysed by arylsulfatase A: ARSA.
Lactosylceramide sulfate => Gangliotriaosylceramide-II3 sulfate. UDP-N-acetyl-D-galactosamine + Lactosylceramide sulfate <=> UDP + Gangliotriaosylceramide-II3 sulfate (R12962, EC 2.4.1.92). Catalysed by (N-Acetylneuraminyl)-galactosylglucosylceramide N-acetylgalactosaminyltransferase: B4GALNT1 (132529377).
Gangliotriaosylceramide-II3 sulfate => Lactosylceramide sulfate. Gangliotriaosylceramide-II3 sulfate + H2O <=> Lactosylceramide sulfate + N-Acetyl-D-galactosamine (R12963, EC 3.2.1.52). Catalysed by hexosaminidase: HEXB (132516893), HEXA (132522873).
Sphingosine 1-phosphate => Sphingosine. Sphingosine 1-phosphate + H2O <=> Sphingosine + Orthophosphate (R06521, EC 3.1.3.4). Catalysed by phospholipid phosphatase: PLPP3, PLPP1, PLPP2; sphingosine-1-phosphate phosphatase 1: SGPP1; sphingosine-1-phosphate phosphotase 2: SGPP2.
GM4 => Galactosylceramide. Galactosylceramide + N-Acetylneuraminate <=> GM4 + H2O (R04018, EC 3.2.1.18). Catalysed by sialidase-1: NEU1 (132527467); sialidase-2/3/4: NEU2 (132521597), NEU4 (132521931), NEU3 (132526147).
Globoside => alpha-D-Galactosyl-(1->4)-beta-D-galactosyl-(1->4)-beta-D-glucosyl-(1<->1)-ceramide. alpha-D-Galactosyl-(1->4)-beta-D-galactosyl-(1->4)-beta-D-glucosyl-(1<->1)-ceramide + N-Acetyl-D-galactosamine <=> Globoside + H2O (R04184, EC 3.2.1.52). Catalysed by hexosaminidase: HEXB, HEXA.
alpha-D-Galactosyl-(1->4)-beta-D-galactosyl-(1->4)-beta-D-glucosyl-(1<->1)-ceramide => Lactosylceramide. alpha-D-Galactosyl-(1->4)-beta-D-galactosyl-(1->4)-beta-D-glucosyl-(1<->1)-ceramide + H2O <=> D-Galactose + Lactosylceramide (R03618, EC 3.2.1.22). Catalysed by alpha-galactosidase: GLA.
D-Galactosyl-N-acetyl-D-galactosaminyl-(N-acetylneuraminyl)-D-galactosyl-D-glucosylceramide => N-Acetyl-D-galactosaminyl-(N-acetylneuraminyl)-D-galactosyl-D-glucosylceramide. D-Galactosyl-N-acetyl-D-galactosaminyl-(N-acetylneuraminyl)-D-galactosyl-D-glucosylceramide + H2O <=> N-Acetyl-D-galactosaminyl-(N-acetylneuraminyl)-D-galactosyl-D-glucosylceramide + D-Galactose (R04633, EC 3.2.1.23). Catalysed by beta-galactosidase: GLB1.
N-Acetyl-D-galactosaminyl-(N-acetylneuraminyl)-D-galactosyl-D-glucosylceramide => GM3. N-Acetyl-D-galactosaminyl-(N-acetylneuraminyl)-D-galactosyl-D-glucosylceramide + H2O <=> GM3 + N-Acetyl-D-galactosamine (R04586, EC 3.2.1.52). Catalysed by hexosaminidase: HEXB, HEXA.
GM3 => Lactosylceramide. Lactosylceramide + N-Acetylneuraminate <=> GM3 + H2O (R03491, EC 3.2.1.18). Catalysed by sialidase-1: NEU1; sialidase-2/3/4: NEU2, NEU4, NEU3.
GA1 => GA2. GA1 + H2O <=> GA2 + D-Galactose (R05112, EC 3.2.1.23). Catalysed by beta-galactosidase: GLB1.
GA2 => Lactosylceramide. GA2 + H2O <=> Lactosylceramide + N-Acetyl-D-galactosamine (R03492, EC 3.2.1.52). Catalysed by hexosaminidase: HEXB, HEXA.
D-Glucosylsphingosine => Sphingosine. D-Glucosylsphingosine + H2O <=> D-Glucose + Sphingosine (R13178, EC 3.2.1.45). Catalysed by glucosylceramidase: GBA1; non-lysosomal glucosylceramidase: GBA2.

[Other genes on the map]
PSAP (132506806): saposin [K12382]
GM2A (132518531): ganglioside GM2 activator [K12383]

The pathway described above: Sphingolipid metabolism - Lagenorhynchus albirostris (white-beaked dolphin)
KEGG pathway lalb00600
Class: Metabolism > Lipid metabolism

[Modules complete in this genome]
Lactosylceramide biosynthesis (M00066)
Sphingosine biosynthesis (M00099)
Sphingosine degradation (M00100)
Sulfoglycolipids biosynthesis, ceramide/1-alkyl-2-acylglycerol => sulfatide/seminolipid (M00067)
Ceramide biosynthesis (M00094)
